A KEGG organism pathway
Organism: Staphylococcus kloosii (Prokaryotes > Bacteria > Bacilli > Staphylococcus)
Derived from the reference map by orthology, which does not show that the pathway is active here.

Reaction sequence 1:
1) Tetrahydrofolate <=> 5,10-Methylenetetrahydrofolate. 5,10-Methylenetetrahydrofolate + Glycine + H2O <=> Tetrahydrofolate + L-Serine (R00945, EC 2.1.2.1). Catalysed by glycine hydroxymethyltransferase: C7J89_05410.
2) 5,10-Methylenetetrahydrofolate <=> 5,10-Methenyltetrahydrofolate. 5,10-Methylenetetrahydrofolate + NADP+ <=> 5,10-Methenyltetrahydrofolate + NADPH (R01220, EC 1.5.1.5). Catalysed by methylenetetrahydrofolate dehydrogenase (NADP+) / methenyltetrahydrofolate cyclohydrolase: C7J89_10405.
3) 5,10-Methenyltetrahydrofolate <=> 10-Formyltetrahydrofolate. 5,10-Methenyltetrahydrofolate + H2O <=> 10-Formyltetrahydrofolate + H+ (R01655, EC 3.5.4.9). Catalysed by methylenetetrahydrofolate dehydrogenase (NADP+) / methenyltetrahydrofolate cyclohydrolase: C7J89_10405.
4) 10-Formyltetrahydrofolate <=> Tetrahydrofolate. Tetrahydrofolate + Formate + ATP <=> ADP + Orthophosphate + 10-Formyltetrahydrofolate (R00943, EC 6.3.4.3). Catalysed by formate--tetrahydrofolate ligase: C7J89_07255.

Reaction sequence 2:
1) Choline => Betaine aldehyde. Choline + Acceptor <=> Betaine aldehyde + Reduced acceptor (R01025, EC 1.1.99.1). Catalysed by choline dehydrogenase: betA (C7J89_03005).
2) Betaine aldehyde => Betaine. Betaine aldehyde + NAD+ + H2O <=> Betaine + NADH + 2 H+ (R02565, EC 1.2.1.8). Catalysed by betaine-aldehyde dehydrogenase: betB (C7J89_03000). Alternatively: Betaine aldehyde + NADP+ + H2O <=> Betaine + NADPH + 2 H+ (R02566, EC 1.2.1.8). Catalysed by betaine-aldehyde dehydrogenase: betB.

Further reactions:
- L-Cystathionine => L-Cysteine. L-Cystathionine + H2O <=> L-Cysteine + Ammonia + 2-Oxobutanoate (R01001, EC 4.4.1.1). Catalysed by cystathionine gamma-lyase / homocysteine desulfhydrase: C7J89_03245.
- L-Methionine => S-Adenosyl-L-methionine. Orthophosphate + Diphosphate + S-Adenosyl-L-methionine <=> ATP + L-Methionine + H2O (R00177, EC 2.5.1.6). Catalysed by S-adenosylmethionine synthetase: C7J89_07000.
- 5-Methyltetrahydrofolate <=> Tetrahydrofolate. 5-Methyltetrahydrofolate + L-Homocysteine <=> Tetrahydrofolate + L-Methionine (R00946, EC 2.1.1.13). Catalysed by methionine synthase / methylenetetrahydrofolate reductase (NADH): C7J89_01245.
- Tetrahydrofolate <=> 5,10-Methylenetetrahydrofolate. [Protein]-S8-aminomethyldihydrolipoyllysine + Tetrahydrofolate <=> Dihydrolipoylprotein + 5,10-Methylenetetrahydrofolate + Ammonia (R04125, EC 2.1.2.10). Catalysed by glycine cleavage system T protein (aminomethyltransferase): gcvT (C7J89_08195).
- 5,10-Methylenetetrahydrofolate <=> Dihydrofolate. dUMP + 5,10-Methylenetetrahydrofolate <=> Dihydrofolate + dTMP (R02101, EC 2.1.1.45). Catalysed by thymidylate synthase: C7J89_08655.
- Dihydrofolate <=> Tetrahydrofolate. Tetrahydrofolate + NAD+ <=> Dihydrofolate + NADH + H+ (R00936, EC 1.5.1.3). Catalysed by dihydrofolate reductase: C7J89_08660.
- Dihydrofolate <=> Tetrahydrofolate. Tetrahydrofolate + NADP+ <=> Dihydrofolate + NADPH + H+ (R00939, EC 1.5.1.3). Catalysed by dihydrofolate reductase: C7J89_08660.
- 5,10-Methylenetetrahydrofolate => 5-Methyltetrahydrofolate. 5-Methyltetrahydrofolate + NAD+ <=> 5,10-Methylenetetrahydrofolate + NADH + H+ (R07168, EC 1.5.1.54). Catalysed by methionine synthase / methylenetetrahydrofolate reductase (NADH): C7J89_01245.
- 5,10-Methenyltetrahydrofolate => Folinic acid. Folinic acid <=> 5,10-Methenyltetrahydrofolate + H2O (R02300, EC 2.1.2.10). Catalysed by glycine cleavage system T protein (aminomethyltransferase): gcvT.
- Folinic acid => 5,10-Methenyltetrahydrofolate. ATP + Folinic acid + H+ <=> ADP + Orthophosphate + 5,10-Methenyltetrahydrofolate (R02301, EC 6.3.3.2). Catalysed by 5-formyltetrahydrofolate cyclo-ligase: C7J89_08125.
- 5,10-Methenyltetrahydrofolate => Tetrahydrofolate. 5'-Phosphoribosylglycinamide + 5,10-Methenyltetrahydrofolate + H2O <=> 5'-Phosphoribosyl-N-formylglycinamide + Tetrahydrofolate (R04326, EC 2.1.2.2). Catalysed by phosphoribosylglycinamide formyltransferase 1: purN (C7J89_10360).
- 10-Formyltetrahydrofolate => Tetrahydrofolate. 10-Formyltetrahydrofolate + H2O <=> Formate + Tetrahydrofolate (R00944, EC 3.5.1.10). Catalysed by formyltetrahydrofolate deformylase: purU (C7J89_06710).
- 10-Formyltetrahydrofolate <=> Tetrahydrofolate. 10-Formyltetrahydrofolate + 5'-Phosphoribosylglycinamide <=> Tetrahydrofolate + 5'-Phosphoribosyl-N-formylglycinamide (R04325, EC 2.1.2.2). Catalysed by phosphoribosylglycinamide formyltransferase 1: purN.
- 10-Formyltetrahydrofolate <=> Tetrahydrofolate. 10-Formyltetrahydrofolate + 1-(5'-Phosphoribosyl)-5-amino-4-imidazolecarboxamide <=> Tetrahydrofolate + 1-(5'-Phosphoribosyl)-5-formamido-4-imidazolecarboxamide (R04560, EC 2.1.2.3). Catalysed by phosphoribosylaminoimidazolecarboxamide formyltransferase / IMP cyclohydrolase: purH (C7J89_10355).
- L-Homocysteine => L-Methionine. S-Methyl-L-methionine + L-Homocysteine <=> 2 L-Methionine (R11063, EC 2.1.1.10). Catalysed by homocysteine S-methyltransferase: C7J89_01835.
- Folate => Tetrahydrofolate. Tetrahydrofolate + 2 NAD+ <=> Folate + 2 NADH + 2 H+ (R00937, EC 1.5.1.3). Catalysed by dihydrofolate reductase: C7J89_08660.
- Folate => Tetrahydrofolate. Tetrahydrofolate + 2 NADP+ <=> Folate + 2 NADPH + 2 H+ (R00940, EC 1.5.1.3). Catalysed by dihydrofolate reductase: C7J89_08660.
- Folate <=> Dihydrofolate. Dihydrofolate + NAD+ <=> Folate + NADH + H+ (R02235, EC 1.5.1.3). Catalysed by dihydrofolate reductase: C7J89_08660.
- Folate <=> Dihydrofolate. Dihydrofolate + NADP+ <=> Folate + NADPH + H+ (R02236, EC 1.5.1.3). Catalysed by dihydrofolate reductase: C7J89_08660.

Other genes on the map:
- C7J89_08200: aminomethyl-transferring glycine dehydrogenase subunit GcvPA [K00282; EC 1.4.4.2]
- C7J89_08205: glycine dehydrogenase subunit 2 [K00283; EC 1.4.4.2]
- lpdA (C7J89_08285): dihydrolipoyl dehydrogenase [K00382; EC 1.8.1.4]
- lpdA (C7J89_10245): dihydrolipoyl dehydrogenase [K00382; EC 1.8.1.4]
- gcvH (C7J89_11400): glycine cleavage system protein GcvH [K02437]

Name of this pathway: One carbon pool by folate - Staphylococcus kloosii
KEGG pathway skl00670
Class: Metabolism > Metabolism of cofactors and vitamins

Modules complete in this genome:
- C1-unit interconversion, prokaryotes (M00140)
- Betaine biosynthesis, choline => betaine (M00555)
- Glycine cleavage system (M00621)
